Fatty acid activation in Rhodanobacter spathiphylli B39
Subsystem of EMBL GEMs Rhodanobacter spathiphylli B39, a genome-scale metabolic model of Rhodanobacter spathiphylli B39. It holds 3 reactions and 1 gene.
The model file names no subsystems; reactions are grouped by the subsystem or pathway that their identifiers have in BiGG, VMH, KEGG or MetaCyc, so a group may be only a fragment of its pathway.

reaction | equation | compartment | EC | gene rule | PMID
Fatty acid  CoA ligase  hexadecanoate | ATP + Coenzyme A + Hexadecanoate (n-C16:0) → AMP + Palmitoyl-CoA (n-C16:0CoA) + Diphosphate | cytosol | 6.2.1.3 | WP_007809789.1 | -
Fatty acid  CoA ligase  hexadecenoate | ATP + Coenzyme A + Hexadecenoate (n-C16:1) → AMP + Hexadecenoyl-CoA (n-C16:1CoA) + Diphosphate | cytosol | - | WP_007809789.1 | -
Fatty acid  CoA ligase  octadecenoate | ATP + Coenzyme A + Octadecenoate (n-C18:1) → AMP + Octadecenoyl-CoA (n-C18:1CoA) + Diphosphate | cytosol | - | WP_007809789.1 | -